Pyrimidine catabolism in Gynuella sunshinyii YC6258
Subsystem of EMBL GEMs Gynuella sunshinyii YC6258, a genome-scale metabolic model of Gynuella sunshinyii YC6258. It holds 3 reactions and 2 genes.
The model file names no subsystems; reactions are grouped by the subsystem or pathway that their identifiers have in BiGG, VMH, KEGG or MetaCyc, so a group may be only a fragment of its pathway.

- 5,6-dihydrouracil + H2O => H+ + N-Carbamoyl-beta-alanine in the cytosol. Dihydropyrimidinase (5,6-dihydrouracil) (EC 3.5.2.2), no gene assigned.
- 2 H+ + H2O + N-Carbamoyl-beta-alanine => Beta-Alanine + CO2 + Ammonium in the cytosol. B-ureidopropionase (EC 3.5.1.6), encoded by WP_044619086.1.
- 5,6-dihydrouracil + NADP+ <=> H+ + NADPH + Uracil in the cytosol. Dihydrouracil dehydrogenase (NADP) (EC 1.3.1.2), encoded by WP_044618907.1.